Organism: Micromonospora zingiberis. Proteins placed by automatic annotation (unreviewed entries).

Sub-pathway: 1-deoxy-D-xylulose 5-phosphate from D-glyceraldehyde 3-phosphate and pyruvate
Step 1 of 1: 1-deoxy-D-xylulose-5-phosphate synthase (EC 2.2.1.7). Genes: dxs (E0H26_17135, A0A4R0GG34)
  D-glyceraldehyde 3-phosphate + pyruvate + H(+) = 1-deoxy-D-xylulose 5-phosphate + CO2 [RHEA:12605]

Pathway: 1-deoxy-D-xylulose 5-phosphate biosynthesis (metabolic intermediate biosynthesis) in Micromonospora zingiberis.
